Pathway: ABC transporters - Pseudomonas cremoricolorata
KEGG pathway psw02010
Organism: Pseudomonas cremoricolorata (Prokaryotes > Bacteria > other Gammaproteobacteria > Pseudomonas)
The steps and any description are KEGG's general ones. This genome's genes are matched to them by orthology.
Class: Environmental Information Processing > Membrane transport

The ATP-binding cassette (ABC) transporters form one of the largest known protein families, and are widespread in bacteria, archaea, and eukaryotes. They couple ATP hydrolysis to active transport of a wide variety of substrates such as ions, sugars, lipids, sterols, peptides, proteins, and drugs. The structure of a prokaryotic ABC transporter usually consists of three components; typically two integral membrane proteins each having six transmembrane segments, two peripheral proteins that bind and hydrolyze ATP, and a periplasmic (or lipoprotein) substrate-binding protein. Many of the genes for the three components form operons as in fact observed in many bacterial and archaeal genomes. On the other hand, in a typical eukaryotic ABC transporter, the membrane spanning protein and the ATP-binding protein are fused, forming a multi-domain protein with the membrane-spanning domain (MSD) and the nucleotide-binding domain (NBD).

[Interactions and regulation (reference wiring, genes placed by orthology)]
Key: -> activation, -| inhibition, => induced expression, =| repressed expression, --- binding, -+- dissociation, ..> indirect effect, -/- lost interaction, ... state change.
Sulfate/Thiosulfate is linked to the complex of LK03_07090 [cysA] + LK03_07085 [cysW] + LK03_07080 [cysU] + LK03_12935 [cysP] (relation type not given)
Orthophosphate is linked to the complex of LK03_05680 [pstB]/LK03_12335 [pstB] + LK03_05685 [pstA]/LK03_12330 [pstA] + LK03_05690 [pstC]/LK03_12325 [pstC] + LK03_19260 [pstS]/LK03_05695 [pstS]/LK03_12320 [pstS] (relation type not given)
L-Glutamine is linked to the complex of glnQ + glnP + glnH (relation type not given)
Capsular polysaccharide is linked to the complex of LK03_21300 [kpsM] + LK03_21305 [kpsT] + LK03_21310 [kpsE] (relation type not given)
Lipopolysaccharide is linked to the complex of LK03_11980 [wzt] + LK03_11985 [wzm] (relation type not given)
Taurine is linked to the complex of tauB + LK03_05115 [tauC] + tauA (relation type not given)
Alkanesulfonate is linked to the complex of ssuB/LK03_05360 [ssuB] + ssuC/LK03_05355 [ssuC] + LK03_05085 [ssuA] group (LK03_05085 [ssuA], LK03_18155 [ssuA], LK03_18160 [ssuA], LK03_18170 [ssuA], LK03_17320 [ssuA], LK03_05365 [ssuA]) (relation type not given)
L-Glutamate/L-Aspartate is linked to the complex of LK03_00785 [gltL] + LK03_00775 [gltJ] + LK03_00780 [gltK] + LK03_00770 [gltI] (relation type not given)
Fe3+ is linked to the complex of LK03_00740 [afuC] + LK03_05180 [afuB]/LK03_03170 [afuB] + LK03_05185 [afuA]/LK03_03165 [afuA] (relation type not given)
Molybdate is linked to the complex of LK03_15615 [modC] + LK03_15620 [modB] + LK03_15625 [modA] (relation type not given)
L-Cystine is linked to the complex of LK03_05145 [tcyC] + LK03_05140 [tcyB] + LK03_04925 [tcyA]/LK03_05135 [tcyA] (relation type not given)
Lipoprotein is linked to the complex of LK03_19905 [lolD] + LK03_19900 [lolC_E_F]/LK03_19910 [lolC_E_F] (relation type not given)
Putrescine is linked to the complex of LK03_07040 [potI] + LK03_07030 [potG] + LK03_07020 [potF]/LK03_07025 [potF] + LK03_07035 [potH] (relation type not given)
L-Arginine/L-Ornithine is linked to the complex of LK03_12220 [aotP] + LK03_12210 [aotQ] + LK03_12215 [aotM] + LK03_12205 [aotJ] (relation type not given)
Lipopolysaccharide is linked to the complex of LK03_01620 [lptB] + LK03_10265 [lptG] + LK03_10260 [lptF] (relation type not given)
Heme is linked to the complex of LK03_12730 [ccmA] + LK03_12735 [ccmB] + LK03_12740 [ccmC] (relation type not given)
Maltose/Maltodextrin is linked to LK03_10375 [msmX] (relation type not given)
Betaine/Choline/L-Proline is linked to the complex of LK03_04215 [proV] + LK03_15895 [proW] group (LK03_15895 [proW], LK03_15900 [proW], LK03_18285 [proW], LK03_04210 [proW]) + LK03_15875 [proX] group (LK03_15875 [proX], LK03_18280 [proX], LK03_06395 [proX], LK03_11560 [proX], LK03_04170 [proX], LK03_04205 [proX]) (relation type not given)
Galactose oligosaccharide/Cyclomaltodextrin/Maltodextrin is linked to LK03_10375 [msmX] (relation type not given)
L-Lysine/L-Arginine/L-Ornithine is linked to the complex of LK03_04295 [putative lysine/arginine/ornithine/histidine/octopine transport system permease protein] + LK03_04285 [putative lysine/arginine/ornithine/histidine/octopine transport system ATP-binding protein] + LK03_04300 [putative lysine/arginine/ornithine/histidine/octopine transport system permease protein] + LK03_04290 [putative lysine/arginine/ornithine/histidine/octopine transport system substrate-binding protein] (relation type not given)
L-Valine/L-Leucine/L-Isoleucine is linked to the complex of LK03_00530 [livF]/LK03_03030 [livF] + livG/LK03_03035 [livG] + livM/LK03_03040 [livM] + LK03_00515 [livH]/LK03_03045 [livH] + LK03_00510 [livK]/LK03_03050 [livK] (relation type not given)
Melibiose/Raffinose/Isomaltotriose is linked to LK03_10375 [msmX] (relation type not given)
Mannitol/D-Sorbitol is linked to LK03_10375 [msmX] (relation type not given)
D-Methionine is linked to the complex of LK03_06540 [metN] + LK03_06535 [metI] + LK03_04965 [metQ]/LK03_06530 [metQ] (relation type not given)
Urea is linked to the complex of LK03_14225 [urtE] + LK03_14220 [urtD] + LK03_14215 [urtC] + LK03_14210 [urtB] + LK03_14205 [urtA] (relation type not given)
Sucrose/Maltose/alpha,alpha-Trehalose is linked to LK03_10375 [msmX] (relation type not given)
Dipeptide/Heme/5-Aminolevulinate is linked to the complex of LK03_01825 [dppF] + dppD + LK03_01815 [dppC] + LK03_01810 [dppB] + LK03_01790 [dppA] group (LK03_01790 [dppA], LK03_01795 [dppA], LK03_01805 [dppA], LK03_05500 [dppA]) (relation type not given)
Cellobiose is linked to LK03_10375 [msmX] (relation type not given)
alpha-1,5-L-Arabinobiose/alpha-1,5-L-Arabinotriose/alpha-1,5-L-Arabinotetraose is linked to LK03_10375 [msmX] (relation type not given)
Chitobiose is linked to LK03_10375 [msmX] (relation type not given)
Phospholipid is linked to the complex of LK03_01600 [mlaF] + LK03_01595 [mlaE] + LK03_01585 [mlaC] + LK03_01590 [mlaD] + LK03_01580 [mlaB] (relation type not given)
Vitamin B12 is linked to LK03_08050 [btuF] (relation type not given)
D-Glucose/D-Mannose is linked to the complex of LK03_10375 [msmX] + LK03_10370 [gtsC] + LK03_10365 [gtsB] + LK03_10360 [gtsA] (relation type not given)
Zinc cation is linked to the complex of LK03_18830 [znuC]/LK03_06560 [znuC] + LK03_18835 [znuB]/LK03_20470 [znuB]/LK03_06555 [znuB] + LK03_18825 [znuA]/LK03_20460 [znuA]/LK03_06570 [znuA] (relation type not given)
Nickel is linked to LK03_20485 [cbiK] (relation type not given)

[Genes]
LK03_12935: thiosulfate transporter subunit [K02048]
LK03_07075: ABC transporter permease [K23163]
LK03_07080: sulfate ABC transporter permease [K02046]
LK03_07085: sulfate ABC transporter permease [K02047]
LK03_07090: sulfate ABC transporter ATP-binding protein [K02045; EC 7.3.2.3]
tauA (LK03_05105): taurine ABC transporter substrate-binding protein [K15551]
LK03_05115: taurine ABC transporter permease [K15552]
tauB (LK03_05110): taurine transporter ATP-binding subunit [K10831; EC 7.6.2.7]
LK03_05085: ABC transporter substrate-binding protein [K15553]
LK03_18155: ABC transporter substrate-binding protein [K15553]
LK03_18160: sulfonate ABC transporter substrate-binding protein [K15553]
LK03_18170: sulfonate ABC transporter substrate-binding protein [K15553]
LK03_17320: sulfonate ABC transporter substrate-binding protein [K15553]
LK03_05365: nitrate ABC transporter substrate-binding protein [K15553]
ssuC (LK03_05075): alkanesulfonate transporter permease subunit [K15554]
LK03_05355: ABC transporter permease [K15554]
ssuB (LK03_05070): aliphatic sulfonates transport ATP-binding subunit [K15555; EC 7.6.2.14]
LK03_05360: sulfonate ABC transporter ATP-binding protein [K15555; EC 7.6.2.14]
LK03_15625: molybdate ABC transporter substrate-binding protein [K02020]
LK03_15620: molybdenum ABC transporter permease [K02018]
LK03_15615: molybdenum ABC transporter ATP-binding protein [K02017; EC 7.3.2.5]
LK03_05185: iron ABC transporter substrate-binding protein [K02012]
LK03_03165: iron ABC transporter substrate-binding protein [K02012]
LK03_05180: iron ABC transporter permease [K02011]
LK03_03170: iron ABC transporter permease [K02011]
LK03_00740: iron ABC transporter ATP-binding protein [K02010; EC 7.2.2.7]
LK03_07020: spermidine/putrescine ABC transporter substrate-binding protein [K11073]
LK03_07025: ABC transporter substrate-binding protein [K11073]
LK03_07040: spermidine/putrescine ABC transporter permease [K11074]
LK03_07035: spermidine/putrescine ABC transporter permease [K11075]
LK03_07030: transporter [K11076; EC 7.6.2.16]
LK03_15875: glycine/betaine ABC transporter substrate-binding protein [K02002]
LK03_18280: ABC transporter substrate-binding protein [K02002]
LK03_06395: glycine/betaine ABC transporter substrate-binding protein [K02002]
LK03_11560: glycine/betaine ABC transporter substrate-binding protein [K02002]
LK03_04170: glycine/betaine ABC transporter substrate-binding protein [K02002]
LK03_04205: glycine/betaine ABC transporter substrate-binding protein [K02002]
LK03_15895: ABC transporter permease [K02001]
LK03_15900: ABC transporter permease [K02001]
LK03_18285: ABC transporter permease [K02001]
LK03_04210: ABC transporter permease [K02001]
LK03_04215: ABC transporter ATP-binding protein [K02000; EC 7.6.2.9]
LK03_10375: sugar ABC transporter ATPase [K10112; EC 7.5.2.-]
LK03_01585: toluene tolerance protein [K07323]
LK03_01590: organic solvent ABC transporter substrate-binding protein [K02067]
LK03_01595: ABC transporter permease [K02066]
LK03_01580: anti-sigma factor antagonist [K07122]
LK03_01600: ABC transporter ATP-binding protein [K02065]
LK03_10360: sugar ABC transporter substrate-binding protein [K17315]
LK03_10365: sugar ABC transporter permease [K17316]
LK03_10370: sugar ABC transporter permease [K17317]
LK03_19260: membrane protein [K02040]
LK03_05695: phosphate-binding protein [K02040]
LK03_12320: phosphate ABC transporter substrate-binding protein [K02040]
LK03_05690: phosphate ABC transporter permease [K02037]
LK03_12325: phosphate ABC transporter permease [K02037]
LK03_05685: phosphate ABC transporter permease [K02038]
LK03_12330: phosphate ABC transporter permease [K02038]
LK03_05680: phosphate ABC transporter ATP-binding protein [K02036; EC 7.3.2.1]
LK03_12335: phosphate import ATP-binding protein PstB [K02036; EC 7.3.2.1]
glnH (LK03_20590): glutamine ABC transporter substrate-bindnig protein [K10036]
glnP (LK03_20595): glutamine ABC transporter permease [K10037]
glnQ (LK03_20600): glutamine ABC transporter ATP-binding protein [K10038; EC 7.4.2.1]
LK03_00770: ABC transporter [K10001]
LK03_00780: amino acid ABC transporter permease [K10002]
LK03_00775: amino acid ABC transporter permease [K10003]
LK03_00785: amino acid ABC transporter ATP-binding protein [K10004; EC 7.4.2.1]
LK03_04925: ABC transporter substrate-binding protein [K02424]
LK03_05135: cystine transporter subunit [K02424]
LK03_05140: amino acid ABC transporter permease [K10009]
LK03_05145: amino acid ABC transporter ATP-binding protein [K10010; EC 7.4.2.1]
LK03_12205: ABC transporter substrate-binding protein [K10022]
LK03_12215: amino acid ABC transporter permease [K10023]
LK03_12210: ABC transporter [K10024]
LK03_12220: amino acid transporter [K10025; EC 7.4.2.1]
LK03_04290: amino acid ABC transporter [K23055]
LK03_04295: ABC transporter permease [K23056]
LK03_04300: ABC transporter permease [K23057]
LK03_04285: amino acid transporter [K23058; EC 7.4.2.1]
LK03_00510: leucine ABC transporter substrate-binding protein [K01999]
LK03_03050: amino acid ABC transporter substrate-binding protein [K01999]
LK03_00515: branched-chain amino acid transporter permease subunit LivH [K01997]
LK03_03045: branched-chain amino acid transporter permease subunit LivH [K01997]
livM (LK03_00520): leucine/isoleucine/valine transporter permease subunit [K01998]
LK03_03040: branched-chain amino acid ABC transporter permease [K01998]
livG (LK03_00525): leucine/isoleucine/valine transporter ATP-binding subunit [K01995]
LK03_03035: ABC transporter [K01995]
LK03_00530: ABC transporter ATP-binding protein [K01996]
LK03_03030: ABC transporter ATP-binding protein [K01996]
LK03_04965: methionine ABC transporter substrate-binding protein [K02073]
LK03_06530: methionine ABC transporter substrate-binding protein [K02073]
LK03_06535: metal ABC transporter permease [K02072]
LK03_06540: methionine ABC transporter ATP-binding protein [K02071]
LK03_14205: branched-chain amino acid ABC transporter substrate-binding protein [K11959]
LK03_14210: urea ABC transporter permease [K11960]
LK03_14215: amino acid ABC transporter permease [K11961]
LK03_14220: urea ABC transporter ATP-binding protein [K11962]
LK03_14225: urea ABC transporter ATP-binding protein [K11963]
LK03_01790: peptide ABC transporter substrate-binding protein [K12368]
LK03_01795: peptide ABC transporter substrate-binding protein [K12368]
LK03_01805: peptide ABC transporter substrate-binding protein [K12368]
LK03_05500: peptide ABC transporter substrate-binding protein [K12368]
LK03_01810: peptide ABC transporter permease [K12369]
LK03_01815: peptide transporter [K12370]
dppD (LK03_01820): peptide ABC transporter ATP-binding protein [K12371]
LK03_01825: peptide ABC transporter ATP-binding protein [K12372]
LK03_14275: hypothetical protein [K13893]
LK03_14280: ABC transporter substrate-binding protein [K13893]
LK03_16885: ABC transporter substrate-binding protein [K13893]
LK03_14270: microcin ABC transporter permease [K13894]
LK03_16880: peptide ABC transporter permease [K13894]
LK03_14265: ABC transporter permease [K13895]
LK03_16875: ABC transporter permease [K13895]
LK03_14260: microcin ABC transporter ATP-binding protein [K13896]
LK03_08050: iron-hydroxamate ABC transporter substrate-binding protein [K06858]
LK03_18825: ABC transporter substrate-binding protein [K09815]
LK03_20460: ABC transporter substrate-binding protein [K09815]
LK03_06570: ABC transporter substrate-binding protein [K09815]
LK03_18835: zinc ABC transporter permease [K09816]
LK03_20470: zinc ABC transporter permease [K09816]
LK03_06555: membrane protein [K09816]
LK03_18830: manganese ABC transporter ATP-binding protein [K09817; EC 7.2.2.20]
LK03_06560: zinc ABC transporter ATP-binding protein [K09817; EC 7.2.2.20]
LK03_20485: nickel transporter [K10094]
LK03_21310: ABC transporter permease [K10107]
LK03_21300: phosphate ABC transporter permease [K09688]
LK03_21305: ABC transporter ATP-binding protein [K09689; EC 7.6.2.12]
LK03_11985: ABC transporter permease [K09690]
LK03_11980: sugar ABC transporter ATP-binding protein [K09691; EC 7.5.2.14]
LK03_19900: multidrug ABC transporter substrate-binding protein [K09808]
LK03_19910: cell division protein FtsX [K09808]
LK03_19905: ABC transporter [K09810; EC 7.6.2.-]
LK03_12745: hemagglutination activity protein [K02196]
LK03_12740: heme ABC transporter permease [K02195]
LK03_12735: heme transporter [K02194]
LK03_12730: cytochrome C biogenesis protein CcmA [K02193; EC 7.6.2.5]
LK03_10260: permease [K07091]
LK03_10265: permease [K11720]
LK03_01620: sugar ABC transporter ATP-binding protein [K06861; EC 7.5.2.5]
LK03_04455: cell division protein FtsX [K09811]
LK03_04460: cell division protein FtsE [K09812]
LK03_17090: ABC transporter ATP-binding protein [K14698; EC 7.-.-.-]
LK03_17085: ABC transporter ATP-binding protein [K14699; EC 7.-.-.-]
LK03_03380: lipid transporter ATP-binding/permease [K11085; EC 7.5.2.6]
LK03_08820: hypothetical protein [K11004]
LK03_00305: multidrug ABC transporter ATP-binding protein [K18893]
LK03_09650: ATP-binding protein [K12541]
LK03_10555: peptidase [K12536]
LK03_13080: macrolide ABC transporter ATP-binding protein [K05685; EC 7.6.2.-]
LK03_02870: cyclic peptide transporter [K06160]

[Compounds on the reference map, across all species]
Orthophosphate; L-Glutamate; D-Glucose; Heme; Manganese; Glycine; Zinc cation; L-Alanine; L-Lysine; L-Aspartate; Glutathione; Sulfate; L-Arginine; L-Glutamine; L-Serine; Copper; L-Ornithine; L-Phenylalanine; Urea; Nitrite; Sucrose; sn-Glycerol 3-phosphate; D-Fructose; Oligopeptide; Dipeptide; Choline; Glycerol; Biotin; D-Ribose; L-Leucine; Putrescine; L-Histidine; myo-Inositol; N-Acetyl-D-glucosamine; L-Proline; L-Amino acid; D-Mannose; Cobalt ion; D-Xylose; L-Valine; Cellobiose; L-Threonine; Maltose; Adenosine; Lactose; Nitrate; Taurine; Riboflavin; L-Arabinose; HCO3-; Nickel; Inosine; Uridine; Spermidine; Thiosulfate; Deoxyguanosine; D-Galacturonate; Lipopolysaccharide; Thiamine; Xylitol; Guanosine; Mannitol; L-Isoleucine; 5-Aminolevulinate; Pectate; Cytidine; Carnitine; L-Cystine; Raffinose; Erythritol; Deoxyuridine; Deoxyadenosine; Betaine; D-Sorbitol; D-Methionine; Phospholipid; Deoxycytidine; Choline sulfate; Cyclomaltodextrin; alpha,alpha-Trehalose; Orthophosphoric monoester; Hydroxyproline; Inositol 1-phosphate; 4-Trimethylammoniobutanoate; 4-Amino-5-hydroxymethyl-2-methylpyrimidine; Sodium cation; Cyanate; D-Allose; Phthalate; Xylobiose; Bacitracin; Chitobiose; Nopaline; D-Rhamnose; Xanthosine; Lipoprotein; Maltotriose; Maltodextrin; Oleandomycin; Isomaltotriose; Digalacturonate; 2-Aminoethylphosphonate; Galactose oligosaccharide; Methyl beta-D-galactoside; (E)-4-(Trimethylammonio)but-2-enoate; Octopine; Ciprofloxacin; Melibiose; Deoxyinosine; Vitamin B12; Fe(III)hydroxamate; Fe(III)dicitrate; Fe-enterobactin; Molybdate; Norfloxacin; Capsular polysaccharide; Lipo-oligosaccharide; Teichoic acid; Hemine; Sparfloxacin; Moxifloxacin; Polymyxin B; Colistin sulfate; Fe2+; Fe3+; Alkanesulfonate; Coelichelin; AI-2; Mannopine; Nickel(2+); N-Formyl-4-amino-5-aminomethyl-2-methylpyrimidine; alpha-1,5-L-Arabinobiose; alpha-1,5-L-Arabinotriose; alpha-1,5-L-Arabinotetraose; Aldotetraouronic acid; Tungstate; D-Galactofuranose; S-Methyl-L-cysteine; Maltotetraose
